Amino sugar and nucleotide sugar metabolism in unclassified Muribaculaceae (metagenomic species pangenome msp_1272)
Subsystem of Gut microbiome atlas model msp_1272, a genome-scale metabolic model of unclassified Muribaculaceae (metagenomic species pangenome msp_1272). It holds 8 reactions.
The model file names no subsystems; reactions are grouped by the subsystem or pathway that their identifiers have in BiGG, VMH, KEGG or MetaCyc, so a group may be only a fragment of its pathway.

1. Hexosaminidase, EC 3.2.1.52
   H2O + Chitobiose -> 2 N-Acetyl-D-glucosamine  (cytosol)

2. D-Glucosamine 1-phosphate 1,6-phosphomutase, EC 5.4.2.10, 5.4.2.2
   D-Glucosamine1-phosphate <-> D-Glucosamine phosphate  (cytosol)

3. Acetyl-CoA:D-glucosamine-1-phosphate N-acetyltransferase, EC 2.3.1.157, 2.3.1.4
   Acetyl-CoA + D-Glucosamine1-phosphate -> CoA + H+ + N-Acetyl-D-glucosamine1-phosphate  (cytosol)

4. UTP:N-acetyl-alpha-D-glucosamine-1-phosphate uridylyltransferase, EC 2.7.7.23
   UTP + N-Acetyl-D-glucosamine1-phosphate <-> PPi + UDP-N-acetylglucosamine  (cytosol)

5. Phosphoenolpyruvate:UDP-N-acetyl-D-glucosamine, EC 2.5.1.7
   UDP-N-acetylglucosamine + Phosphoenolpyruvate <-> Phosphate + H+ + UDP-N-acetylglucosamine enolpyruvate  (cytosol)

6. UDP-N-acetylmuramate:NADP+ oxidoreductase, EC 1.1.1.158
   NADH + H+ + UDP-N-acetylglucosamine enolpyruvate -> NAD + UDP-MurNAc  (cytosol)

7. UDP-N-acetylmuramate:NADP+ oxidoreductase, EC 1.1.1.158
   NADPH + H+ + UDP-N-acetylglucosamine enolpyruvate -> NADP + UDP-MurNAc  (cytosol)

8. rxn07476, EC 2.7.8.-
   Undecaprenylphosphate + UDP-L-Ara4FN <-> UDP + Undecaprenyl phosphate alpha-L-Ara4FN  (cytosol)